1,6-anhydro-N-acetylmuramate degradation in Legionella geestiana

Class: Amino-sugar metabolism. Proteins placed by automatic annotation (unreviewed entries).

Member: anhydro-N-acetylmuramic acid kinase (EC 2.7.1.170). Genes: anmK (Lgee_1787, A0A0W0TPL0)
  1,6-anhydro-N-acetyl-beta-muramate + ATP + H2O = N-acetyl-D-muramate 6-phosphate + ADP + H(+) [RHEA:24952]
